Subunit: PAPOLG
Organism: Homo sapiens

Predicted complexes listed under this subunit:
- TTC38, PAPOLG [hu.MAP]
- USP5, PAPOLG, CTNNAL1 [hu.MAP2]
- USP5, PAPOLG, CZIB, CTNNAL1 [hu.MAP2]
- CEP85, NEIL2, PAPOLG, CIAO2A, RTEL1 [hu.MAP3]